MapMan bin: Lipid metabolism > lipid droplet-associated activities > associated factor (OBAP)
Species: Spirodela polyrhiza
Database: MapMan bin assignment (PLAZA 5.0)
Identifier: 5.9.7
Parent bin: Lipid metabolism > lipid droplet-associated activities

Genes assigned to this bin (1):
- Spipo19G0001800
